Organism: Brumimicrobium glaciale. Proteins placed by automatic annotation (unreviewed entries).

Sub-pathway: D-glycero-alpha-D-manno-heptose 7-phosphate and D-glycero-beta-D-manno-heptose 7-phosphate from sedoheptulose 7-phosphate
Step 1 of 1: D-sedoheptulose-7-phosphate isomerase (EC 5.3.1.28). Genes: gmhA (ERX46_16875, A0A4Q4KGI9), lpcA (ERX46_06815, A0A4Q4KNQ4)
  2 D-sedoheptulose 7-phosphate = D-glycero-alpha-D-manno-heptose 7-phosphate + D-glycero-beta-D-manno-heptose 7-phosphate [RHEA:27489]

Pathway: D-glycero-D-manno-heptose 7-phosphate biosynthesis (carbohydrate biosynthesis) in Brumimicrobium glaciale.
